A KEGG organism pathway
Organism: Enterobacter mori (Prokaryotes > Bacteria > Enterobacteria > Enterobacter)
Projected from a reference pathway through KEGG orthologs, so not all of it need apply to this organism.

Interactions and regulation (reference wiring, genes placed by orthology):
* Key: -> activation, -| inhibition, => induced expression, =| repressed expression, --- binding, -+- dissociation, ..> indirect effect, -/- lost interaction, ... state change.
* ptsI -> ptsH (phosphorylation)
* ptsH -> the complex of crr + ptsG; nagE; the complex of malX/L6Y89_16070 [malX]/L6Y89_17255 [malX] + crr; L6Y89_11055 [scrA]/L6Y89_16225 [scrA]; L6Y89_22490 [bglF]; the complex of ascF + crr; the complex of treB + crr; crr; the complex of chbC group (chbC, celB, L6Y89_00240 [celB], L6Y89_02950 [celB], L6Y89_06785 [celB], L6Y89_17535 [celB]) + chbB group (chbB, L6Y89_00245 [celA], L6Y89_01100 [celA], L6Y89_10230 [celA]) + chbA/L6Y89_00230 [celC]/L6Y89_01095 [celC]; L6Y89_21475 [mtlA]; mngA; the complex of L6Y89_12830 [manZ] + manY + manX; the complex of agaV + L6Y89_19315 [agaE] + L6Y89_19310 [agaW] + L6Y89_19320 [agaF]; L6Y89_19320 [agaF]; the complex of L6Y89_16920 [srlE] + srlB + srlA; the complex of ulaA/L6Y89_15235 [ulaA] + ulaC/L6Y89_15245 [ulaC] + ulaB/L6Y89_15240 [ulaB]; L6Y89_05200 [ptsG] (phosphorylation)
* The complex of crr + ptsG is linked to D-Glucose 6-phosphate (relation type not given)
* The complex of L6Y89_12830 [manZ] + manY + manX is linked to D-Mannose 6-phosphate (relation type not given)
* L6Y89_05200 [ptsG] is linked to D-Glucose 6-phosphate (relation type not given)
* nagE is linked to N-Acetyl-D-glucosamine 6-phosphate (relation type not given)
* The complex of malX/L6Y89_16070 [malX]/L6Y89_17255 [malX] + crr is linked to Maltose 6'-phosphate/D-Glucose 6-phosphate (relation type not given)
* L6Y89_22490 [bglF] is linked to Arbutin 6-phosphate/Salicin 6-phosphate (relation type not given)
* L6Y89_11055 [scrA]/L6Y89_16225 [scrA] is linked to Sucrose 6-phosphate (relation type not given)
* The complex of ascF + crr is linked to Arbutin 6-phosphate/Salicin 6-phosphate/6-Phospho-beta-D-glucosyl-(1,4)-D-glucose (relation type not given)
* L6Y89_19320 [agaF] is linked to D-Galactosamine 6-phosphate (relation type not given)
* The complex of agaV + L6Y89_19315 [agaE] + L6Y89_19310 [agaW] + L6Y89_19320 [agaF] is linked to N-Acetyl-D-galactosamine 6-phosphate (relation type not given)
* crr is linked to N-Acetylmuramic acid 6-phosphate (relation type not given)
* The complex of treB + crr is linked to alpha,alpha'-Trehalose 6-phosphate (relation type not given)
* The complex of L6Y89_16920 [srlE] + srlB + srlA is linked to Sorbitol 6-phosphate (relation type not given)
* mngA is linked to 2-O-(6-Phospho-alpha-mannosyl)-D-glycerate (relation type not given)
* L6Y89_21475 [mtlA] is linked to D-Mannitol 1-phosphate (relation type not given)
* The complex of ulaA/L6Y89_15235 [ulaA] + ulaC/L6Y89_15245 [ulaC] + ulaB/L6Y89_15240 [ulaB] is linked to L-Ascorbate 6-phosphate (relation type not given)
* The complex of chbC group + chbB group + chbA/L6Y89_00230 [celC]/L6Y89_01095 [celC] is linked to N,N'-Diacetylchitobiose 6'-phosphate/6-Phospho-beta-D-glucosyl-(1,4)-D-glucose (relation type not given)
* ptsI -> fruB/ptsH (phosphorylation)
* fruB/ptsH -> fruA (phosphorylation)
* D-Glucose is linked to the complex of crr + ptsG (relation type not given)
* D-Mannose is linked to the complex of L6Y89_12830 [manZ] + manY + manX (relation type not given)
* fruK is linked to beta-D-Fructose 1,6-bisphosphate (relation type not given)
* N-Acetyl-D-glucosamine is linked to nagE (relation type not given)
* Maltose/D-Glucose is linked to the complex of malX/L6Y89_16070 [malX]/L6Y89_17255 [malX] + crr (relation type not given)
* D-Glucose/D-Glucoside is linked to L6Y89_05200 [ptsG] (relation type not given)
* ptsP -> npr (phosphorylation)
* npr -> ptsN (phosphorylation)
* Sucrose is linked to L6Y89_11055 [scrA]/L6Y89_16225 [scrA] (relation type not given)
* Arbutin/Salicin is linked to L6Y89_22490 [bglF] (relation type not given)
* Arbutin/Salicin/Cellobiose is linked to the complex of ascF + crr (relation type not given)
* N-Acetyl-D-galactosamine is linked to the complex of agaV + L6Y89_19315 [agaE] + L6Y89_19310 [agaW] + L6Y89_19320 [agaF] (relation type not given)
* D-Galactosamine is linked to L6Y89_19320 [agaF] (relation type not given)
* Nitrogen is linked to ptsN (relation type not given)
* alpha,alpha-Trehalose is linked to the complex of treB + crr (relation type not given)
* N-Acetylmuramate is linked to crr (relation type not given)
* D-Sorbitol is linked to the complex of L6Y89_16920 [srlE] + srlB + srlA (relation type not given)
* Mannitol is linked to L6Y89_21475 [mtlA] (relation type not given)
* 2-O-(alpha-D-Mannosyl)-D-glycerate is linked to mngA (relation type not given)
* Ascorbate is linked to the complex of ulaA/L6Y89_15235 [ulaA] + ulaC/L6Y89_15245 [ulaC] + ulaB/L6Y89_15240 [ulaB] (relation type not given)
* Cellobiose/Chitobiose is linked to the complex of chbC group + chbB group + chbA/L6Y89_00230 [celC]/L6Y89_01095 [celC] (relation type not given)

Genes:
* fruK (L6Y89_14790): 1-phosphofructokinase [K00882; EC 2.7.1.56]
* L6Y89_19320: PTS sugar transporter subunit IIA [K02744; EC 2.7.1.-]
* agaV (L6Y89_19305): PTS N-acetylgalactosamine transporter subunit IIB [K02745; EC 2.7.1.-]
* L6Y89_19310: PTS mannose/fructose/sorbose/N-acetylgalactosamine transporter subunit IIC [K02746]
* L6Y89_19315: PTS system mannose/fructose/sorbose family transporter subunit IID [K02747]
* L6Y89_00095: alpha-glucoside-specific PTS transporter subunit IIBC [K02750; EC 2.7.1.208, 2.7.1.-]
* ascF (L6Y89_16995): PTS cellobiose/arbutin/salicin transporter subunit IIBC [K02753; EC 2.7.1.-]
* L6Y89_22490: PTS transporter subunit EIIC [K02757; EC 2.7.1.-]
* L6Y89_00230: PTS lactose/cellobiose transporter subunit IIA [K02759; EC 2.7.1.196, 2.7.1.205]
* L6Y89_01095: PTS lactose/cellobiose transporter subunit IIA [K02759; EC 2.7.1.196, 2.7.1.205]
* chbA (L6Y89_08755): PTS N,N'-diacetylchitobiose transporter subunit IIA [K02759; EC 2.7.1.196, 2.7.1.205]
* L6Y89_00245: PTS sugar transporter subunit IIB [K02760; EC 2.7.1.196, 2.7.1.205]
* L6Y89_01100: PTS sugar transporter subunit IIB [K02760; EC 2.7.1.196, 2.7.1.205]
* chbB (L6Y89_08745): PTS N,N'-diacetylchitobiose transporter subunit IIB [K02760; EC 2.7.1.196, 2.7.1.205]
* L6Y89_10230: PTS cellobiose transporter subunit IIB [K02760; EC 2.7.1.196, 2.7.1.205]
* L6Y89_00240: PTS cellobiose transporter subunit IIC [K02761]
* L6Y89_02950: PTS sugar transporter subunit IIC [K02761]
* L6Y89_06785: PTS transporter subunit EIIC [K02761]
* chbC (L6Y89_08750): PTS N,N'-diacetylchitobiose transporter subunit IIC [K02761]
* celB (L6Y89_15815): PTS cellobiose transporter subunit IIC [K02761]
* L6Y89_17535: PTS transporter subunit EIIC [K02761]
* fruA (L6Y89_14785): PTS fructose transporter subunit IIBC [K02770; EC 2.7.1.202]
* crr (L6Y89_15630): PTS glucose transporter subunit IIA [K02777; EC 2.7.1.-]
* ptsG (L6Y89_08315): PTS glucose transporter subunit IIBC [K02779; EC 2.7.1.199]
* srlB (L6Y89_16925): PTS glucitol/sorbitol transporter subunit IIA [K02781; EC 2.7.1.198]
* L6Y89_16920: PTS glucitol/sorbitol transporter subunit IIB [K02782; EC 2.7.1.198]
* srlA (L6Y89_16915): PTS glucitol/sorbitol transporter subunit IIC [K02783]
* ptsH (L6Y89_15620): phosphocarrier protein Hpr [K02784]
* malX (L6Y89_09440): maltose/glucose-specific PTS transporter subunit IIBC [K02791; EC 2.7.1.199, 2.7.1.208]
* L6Y89_16070: PTS transporter subunit EIIC [K02791; EC 2.7.1.199, 2.7.1.208]
* L6Y89_17255: PTS transporter subunit EIIC [K02791; EC 2.7.1.199, 2.7.1.208]
* manX (L6Y89_12820): PTS mannose transporter subunit IIAB [K02794; EC 2.7.1.191]
* manY (L6Y89_12825): PTS mannose transporter subunit IIC [K02795]
* L6Y89_12830: PTS mannose transporter subunit IID [K02796]
* L6Y89_21475: PTS mannitol transporter subunit IICBA [K02800; EC 2.7.1.197]
* nagE (L6Y89_06090): N-acetylglucosamine-specific PTS transporter subunit IIBC [K02804; EC 2.7.1.193]
* ptsN (L6Y89_19645): PTS IIA-like nitrogen regulatory protein PtsN [K02806; EC 2.7.1.-]
* L6Y89_11055: sucrose-specific PTS transporter subunit IIBC [K02810; EC 2.7.1.211]
* L6Y89_16225: PTS transporter subunit EIIC [K02810; EC 2.7.1.211]
* treB (L6Y89_02390): PTS trehalose transporter subunit IIBC [K02819; EC 2.7.1.201]
* ulaC (L6Y89_02035): PTS ascorbate transporter subunit IIA [K02821; EC 2.7.1.194]
* L6Y89_15245: PTS sugar transporter subunit IIA [K02821; EC 2.7.1.194]
* ulaB (L6Y89_02030): PTS ascorbate transporter subunit IIB [K02822; EC 2.7.1.194]
* L6Y89_15240: PTS sugar transporter subunit IIB [K02822; EC 2.7.1.194]
* ulaA (L6Y89_02025): PTS ascorbate transporter subunit IIC [K03475]
* L6Y89_15235: PTS ascorbate transporter subunit IIC [K03475]
* ptsI (L6Y89_15625): phosphoenolpyruvate-protein phosphotransferase PtsI [K08483; EC 2.7.3.9]
* ptsP (L6Y89_17475): phosphoenolpyruvate--protein phosphotransferase [K08484; EC 2.7.3.9]
* npr (L6Y89_19655): PTS phosphocarrier protein NPr [K08485]
* fruB (L6Y89_14795): fused PTS fructose transporter subunit IIA/HPr protein [K11183; EC 2.7.1.202]
* mngA (L6Y89_06275): PTS 2-O-a-mannosyl-D-glycerate transporter subunit IIABC [K11200; EC 2.7.1.195]
* L6Y89_05200: PTS transporter subunit EIIC [K20118; EC 2.7.1.199]

Name of this pathway: Phosphotransferase system (PTS) - Enterobacter mori
KEGG pathway emor02060
Class: Environmental Information Processing > Membrane transport
